Lipoprotein biosynthesis (signal peptide cleavage) in Halomonas aestuarii

Class: Protein modification. Proteins placed by automatic annotation (unreviewed entries).

Other members. Genes: lspA (BOX17_09385, A0A1J0VKK4)
